Organism: Amborella trichopoda
Source: MapMan bin assignment (PLAZA 5.0)

Genes assigned to this bin (1):
- ATR0315G165

MapMan bin: Protein translocation > peroxisome > importomer translocation system > receptor polyubiquitination system > component Pex2
Identifier: 23.4.1.4.1
Parent bin: Protein translocation > peroxisome > importomer translocation system > receptor polyubiquitination system
